superpathway of phospholipid biosynthesis II (plants)

Organism: Cucumis sativus
Source: CucumberCyc enzyme list, placed on PMN pathways by enzyme name (computationally predicted pathway/genome database)

Identifier: PHOSLIPSYN2-PWY
Synonyms: phosphoglyceride biosynthesis
Pathway class: Phospholipid Biosynthesis
Evidence in the reference record: author statement

Summary (from the reference record of this pathway):
Phospholipids are the major structural components of biological membranes. Some phospholipids (i.e. phosphatidylinositol) also serve as important lipid-signaling molecules. In plants, phospholipids predominate extra-chloroplast membranes including the plasma membrane, mitochondria membrane, endoplasmic reticulum, and microsomal membrane, with phosphatidylcholine and phosphatidylethanolamine being the major constituents. On the other hand, glycolipids predominate chloroplast envolope and thylakoid membranes. Phosphatidylglycerol is the only phospholipid found in chloroplast thylakoids, and is critical for the structural and functional integrity of the thylakoid membranes. Phospholipids are mostly synthesized in the endoplasmic reticulum membrane. Once synthesized, they are transported to other phospholipid containing membranes. However, genetic and biochemical evidence has demonstrated that phosphatidylglycerol can be synthesized in the plastids[PMID 16774646]. In addition, mitochondria also contain enzymes for phospholipid synthesis, thus we cannot rule out the possibility that phospholipids can be synthesized there.

Reaction steps:
[CDP-diacylglycerol biosynthesis I]
1. glycerone phosphate + NAD(P)H + H+ => sn-glycerol 3-phosphate + NAD(P)+ (EC 1.1.1.94; GLYC3PDEHYDROGBIOSYN-RXN)
   no enzyme is linked to this step in the database
2. an acyl-CoA + sn-glycerol 3-phosphate => a 2-lysophosphatidate + coenzyme A (EC 2.3.1.15; RXN-1381)
   enzyme: acyl-CoA:sn-glycerol-3-phosphate 1-O-acyltransferase, encoded by Cucsa.204890, Cucsa.312830, Cucsa.339200, Cucsa.165180, Cucsa.176200, Cucsa.099550, Cucsa.185470
3. an acyl-CoA + a 2-lysophosphatidate => a phosphatidate + coenzyme A (EC 2.3.1.51; RXN-1623)
   enzyme: acyl-CoA:1-acyl-sn-glycerol-3-phosphate 2-O-acyltransferase, encoded by Cucsa.059920, Cucsa.232400, Cucsa.336840, Cucsa.240230, Cucsa.143410, Cucsa.089260, Cucsa.159690, Cucsa.274350, CUCSA.274350
4. CTP + a phosphatidate + H+ => a CDP-diacylglycerol + diphosphate (EC 2.7.7.41; CDPDIGLYSYN-RXN)
   enzyme: CTP:phosphatidate cytidyltransferase, encoded by Cucsa.120610, Cucsa.048880, Cucsa.008070, Cucsa.044800
[phosphatidylglycerol biosynthesis II (non-plastidic)]
5. a CDP-diacylglycerol + sn-glycerol 3-phosphate => CMP + a phosphatidylglycerophosphate + H+ (EC 2.7.8.5; PHOSPHAGLYPSYN-RXN)
   enzyme: phosphatidylglycerophosphate synthase, encoded by Cucsa.165860
6. a phosphatidylglycerophosphate + H2O => a phosphatidylglycerol + phosphate (EC 3.1.3.27; PGPPHOSPHA-RXN)
   enzyme: phosphatidylglycerophosphatase, encoded by Cucsa.185380
[CDP-diacylglycerol biosynthesis II]
7. an acyl-[acyl-carrier protein] + sn-glycerol 3-phosphate => a 2-lysophosphatidate + a soluble [acyl-carrier protein] (EC 2.3.1.15; RXN-10462)
   enzyme: acyl-acp:sn-glycerol-3-phosphate 1-O-acyltransferase, encoded by Cucsa.204890, Cucsa.312830, Cucsa.339200, Cucsa.165180, Cucsa.176200, Cucsa.099550, Cucsa.185470
   follows step 1
8. a 2-lysophosphatidate + an acyl-[acyl-carrier protein] => a phosphatidate + a soluble [acyl-carrier protein] (EC 2.3.1.51; 1-ACYLGLYCEROL-3-P-ACYLTRANSFER-RXN)
   no enzyme is linked to this step in the database
[phosphatidylethanolamine biosynthesis II]
9. H+ + L-serine => ethanolamine + CO2 (EC 4.1.1; RXN-5641)
   no enzyme is linked to this step in the database
10. ethanolamine + ATP => H+ + O-phosphoethanolamine + ADP (EC 2.7.1.82; ETHANOLAMINE-KINASE-RXN)
   enzyme: ethanolamine kinase, encoded by Cucsa.307770, Cucsa.079750, Cucsa.365770
11. H+ + O-phosphoethanolamine + CTP => CDP-ethanolamine + diphosphate (EC 2.7.7.14; 2.7.7.14-RXN)
   enzyme: ethanolamine-phosphate cytidylyltransferase, encoded by Cucsa.177150, Cucsa.281820
12. a 1,2-diacyl-sn-glycerol + CDP-ethanolamine => a phosphatidylethanolamine + CMP + H+ (EC 2.7.8.1; ETHANOLAMINEPHOSPHOTRANSFERASE-RXN)
   enzyme: 1,2-diacyl-sn-glycerol ethanolaminephosphotransferase, encoded by Cucsa.325500, Cucsa.159350, Cucsa.284180, Cucsa.292600
[phosphatidylserine and phosphatidylethanolamine biosynthesis I]
13. a CDP-diacylglycerol + L-serine => CMP + a phosphatidylserine + H+ (EC 2.7.8.8; PHOSPHASERSYN-RXN)
   enzyme: phosphatidylserine synthase, encoded by Cucsa.280610, Cucsa.283200
14. a phosphatidylserine + H+ => a phosphatidylethanolamine + CO2 (EC 4.1.1.65; PHOSPHASERDECARB-RXN)
   enzyme: phosphatidylserine decarboxylase, encoded by Cucsa.301720, Cucsa.345820, Cucsa.031400
[phosphatidylcholine biosynthesis I]
15. choline + ATP => H+ + phosphocholine + ADP (EC 2.7.1.32; CHOLINE-KINASE-RXN)
   enzyme: choline kinase, encoded by Cucsa.079750
16. H+ + phosphocholine + CTP => CDP-choline + diphosphate (EC 2.7.7.15; 2.7.7.15-RXN)
   enzyme: CTP:phosphocholine cytidylyltransferase, encoded by Cucsa.058420
17. a 1,2-diacyl-sn-glycerol + CDP-choline => a phosphatidylcholine + CMP + H+ (EC 2.7.8.2; RXN-5781)
   enzyme: diacylglycerol cholinephosphotransferase, encoded by Cucsa.325500, Cucsa.159350, Cucsa.096260, Cucsa.284180, Cucsa.292600
[phosphatidylcholine biosynthesis II]
18. S-adenosyl-L-methionine + O-phosphoethanolamine => H+ + S-adenosyl-L-homocysteine + N-methylethanolamine phosphate (EC 2.1.1.103; 2.1.1.103-RXN)
   enzyme: phosphoethanolamine N-methyltransferase, encoded by Cucsa.121920, Cucsa.136210, Cucsa.383570, Cucsa.165030, Cucsa.011130, Cucsa.111530, Cucsa.111540
19. S-adenosyl-L-methionine + N-methylethanolamine phosphate => H+ + N-dimethylethanolamine phosphate + S-adenosyl-L-homocysteine (EC 2.1.1.103; RXN-5642)
   no enzyme is linked to this step in the database
20. S-adenosyl-L-methionine + N-dimethylethanolamine phosphate => H+ + phosphocholine + S-adenosyl-L-homocysteine (EC 2.1.1.103; RXN-5643)
   no enzyme is linked to this step in the database
[phosphatidylcholine biosynthesis III]
21. H+ + N-methylethanolamine phosphate + CTP => CDP-N-methylethanolamine + diphosphate (EC 2.7.7.57; 2.7.7.57-RXN)
   no enzyme is linked to this step in the database
   follows step 18
22. CDP-N-methylethanolamine + a 1,2-diacyl-sn-glycerol => a phosphatidyl-N-methylethanolamine + CMP + H+ (EC 2.7.8; RXN4FS-1)
   no enzyme is linked to this step in the database
23. S-adenosyl-L-methionine + a phosphatidyl-N-methylethanolamine => a phosphatidyl-N-dimethylethanolamine + H+ + S-adenosyl-L-homocysteine (EC 2.1.1.71; 2.1.1.71-RXN)
   enzyme: phosphatidyl-N-methylethanolamine N-methyltransferase, encoded by Cucsa.177240
24. S-adenosyl-L-methionine + a phosphatidyl-N-dimethylethanolamine => a phosphatidylcholine + S-adenosyl-L-homocysteine + H+ (EC 2.1.1.71; RXN4FS-2)
   no enzyme is linked to this step in the database
[phosphatidylcholine biosynthesis IV]
25. H+ + N-dimethylethanolamine phosphate + CTP => CDP-N-dimethylethanolamine + diphosphate (EC 2.7.7; RXN4FS-3)
   no enzyme is linked to this step in the database
   follows step 19
26. CDP-N-dimethylethanolamine + a 1,2-diacyl-sn-glycerol => a phosphatidyl-N-dimethylethanolamine + CMP + H+ (EC 2.7.8; RXN4FS-4)
   no enzyme is linked to this step in the database
27. a phosphatidylethanolamine + L-serine <=> a phosphatidylserine + ethanolamine (EC 2.7.8.29; RXN-1382)
   no enzyme is linked to this step in the database
28. a CDP-diacylglycerol + myo-inositol => a 1-phosphatidyl-1D-myo-inositol + CMP + H+ (EC 2.7.8.11; 2.7.8.11-RXN)
   enzyme: phosphatidylinositol synthase, encoded by Cucsa.234230

Genes (47): Cucsa.204890, Cucsa.312830, Cucsa.339200, Cucsa.165180, Cucsa.176200, Cucsa.099550, Cucsa.185470, Cucsa.059920, Cucsa.232400, Cucsa.336840, Cucsa.240230, Cucsa.143410, Cucsa.089260, Cucsa.159690, Cucsa.274350, CUCSA.274350, Cucsa.120610, Cucsa.048880, Cucsa.008070, Cucsa.044800, Cucsa.165860, Cucsa.185380, Cucsa.307770, Cucsa.079750, Cucsa.365770, Cucsa.177150, Cucsa.281820, Cucsa.325500, Cucsa.159350, Cucsa.284180, Cucsa.292600, Cucsa.280610, Cucsa.283200, Cucsa.301720, Cucsa.345820, Cucsa.031400, Cucsa.058420, Cucsa.096260, Cucsa.121920, Cucsa.136210, Cucsa.383570, Cucsa.165030, Cucsa.011130, Cucsa.111530, Cucsa.111540, Cucsa.177240, Cucsa.234230
